A KEGG organism pathway
Organism: Actinokineospora auranticolor (Prokaryotes > Bacteria > Actinomycetota > Actinokineospora)
Projected from a reference pathway through KEGG orthologs, so not all of it need apply to this organism.
Only part of this genome's gene assignments is listed here.

Reactions
* L-Methionine => S-Adenosyl-L-methionine. Orthophosphate + Diphosphate + S-Adenosyl-L-methionine <=> ATP + L-Methionine + H2O (R00177, EC 2.5.1.6). Catalysed by S-adenosylmethionine synthetase: metK (V5P93_001893).

Name of this pathway: Biosynthesis of various plant secondary metabolites - Actinokineospora auranticolor
KEGG pathway aaur00999
Class: Metabolism > Biosynthesis of other secondary metabolites
